Organism: Zea mays CML103
Source: MaizeGDB_E2P2_CML103 E2P2 pathway table (computationally predicted pathway/genome database)

Reaction steps:
1. UDP-α-D-galactose <=> UDP-α-D-glucose (EC 5.1.3.2)
   enzyme: UDP-glucose 4-epimerase, encoded by Zm00021ab016950, Zm00021ab042940, Zm00021ab098290, Zm00021ab314840, Zm00021ab324820
   follows step 4
2. β-D-galactopyranose => α-D-galactopyranose (EC 5.1.3.3)
   enzyme: aldose 1-epimerase, encoded by Zm00021ab018370, Zm00021ab064610, Zm00021ab081240, Zm00021ab081250, Zm00021ab081260, Zm00021ab089540, Zm00021ab222890, Zm00021ab248370, Zm00021ab392600, Zm00021ab431880, Zm00021ab432070
3. α-D-galactopyranose + ATP => H+ + α-D-galactose 1-phosphate + ADP (EC 2.7.1.6)
   enzyme: galactokinase, encoded by Zm00021ab063740
4. UDP-α-D-glucose + α-D-galactose 1-phosphate => UDP-α-D-galactose + α-D-glucopyranose 1-phosphate (EC 2.7.7.12)
   no enzyme is linked to this step in the database
   follows step 1
5. α-D-glucopyranose 1-phosphate <=> D-glucopyranose 6-phosphate (EC 5.4.2.2)
   enzyme: phosphoglucomutase (alpha-D-glucose-1,6-bisphosphate-dependent), encoded by Zm00021ab055580, Zm00021ab161790, Zm00021ab219120, Zm00021ab278990, Zm00021ab310930, Zm00021ab313740

Genes (23): Zm00021ab016950, Zm00021ab042940, Zm00021ab098290, Zm00021ab314840, Zm00021ab324820, Zm00021ab018370, Zm00021ab064610, Zm00021ab081240, Zm00021ab081250, Zm00021ab081260, Zm00021ab089540, Zm00021ab222890, Zm00021ab248370, Zm00021ab392600, Zm00021ab431880, Zm00021ab432070, Zm00021ab063740, Zm00021ab055580, Zm00021ab161790, Zm00021ab219120, Zm00021ab278990, Zm00021ab310930, Zm00021ab313740

This is the pathway D-galactose degradation I (Leloir pathway)

Identifier: PWY-6317
Synonyms: Leloir pathway
Pathway class: Galactose Degradation
Linked pathways: β-D-galactopyranose -> lactose degradation III; α-D-glucopyranose 1-phosphate -> glucose and glucose-1-phosphate degradation; D-glucopyranose 6-phosphate -> glycolysis I (from glucose 6-phosphate)
Evidence in the reference record: experimental

Summary (from the reference record of this pathway):
Summary from MetaCyc: The enzymes of the Leloir pathway (here named galactose degradation I (Leloir pathway)) catalyze the conversion of D-galactose to the more metabolically versatile D-glucopyranose 6-phosphate. This pathway is required since galactose itself cannot be used for glycolysis directly. In most organisms five enzymes are required to catalyze this conversion: a galactose-1-epimerase, a galactokinase, a galactose-1-phosphate uridylyltransferase, a UDP-glucose 4-epimerase, and a β-phosphoglucomutase. Galactose-1-epimerase participates by producing the galactokinase substrate α-D-galactose from its β-anomer [PMID 8647345]. The only product of this pathway is β-D-glucose 6-phosphate. The other product, UDP-α-D-glucose, is consumed by galactose-1-phosphate uridylyltransferase, forming a cycle. The cycle requires an initial amount of UDP-α-D-glucose, which is produced by EC 2.7.7.9, UTP—glucose-1-phosphate uridylyltransferase. The only difference between this pathway and the one described in D-galactose degradation V (Leloir pathway) is at the end of the pathway. Here α-D-glucose 1-phosphate first mutarotates spontaneously to form β-D-glucose 1-phosphate, which is converted to β-D-glucose 6-phosphate by EC 5.4.2.6, β-phosphoglucomutase. In D-galactose degradation V (Leloir pathway) α-D-glucose 1-phosphate is converted directly to D-glucopyranose 6-phosphate by the action of EC 5.4.2.2, phosphoglucomutase (α-D-glucose-1,6-bisphosphate-dependent) or EC 5.4.2.5, phosphoglucomutase (glucose-cofactor).
